Organism: Sphingomonas psychrotolerans. Proteins placed by automatic annotation (unreviewed entries).

Member: L-rhamnose mutarotase (EC 5.1.3.32). Genes: rhaM (CVN68_10825, A0A2K8ML18)
  alpha-L-rhamnose = beta-L-rhamnose [RHEA:25584]

Pathway: L-rhamnose metabolism (carbohydrate metabolism) in Sphingomonas psychrotolerans.
